A KEGG organism pathway
Organism: Phaeoacremonium minimum (Eukaryotes > Fungi > Ascomycetes > Sordariomycetes)
Derived from the reference map by orthology, which does not show that the pathway is active here.

[Interactions and regulation (reference wiring, genes placed by orthology)]
UCRPA7_2212 [CDC42] activates UCRPA7_5428 [WASL]/UCRPA7_5429 [WASL].
UCRPA7_5428 [WASL]/UCRPA7_5429 [WASL] activates UCRPA7_258 [ACTR2] group (UCRPA7_258 [ACTR2], UCRPA7_839 [ACTR3], UCRPA7_8238 [ARPC5], UCRPA7_6300 [ARPC4], UCRPA7_2919 [ARPC3], UCRPA7_7251 [ARPC1A_B], UCRPA7_6731 [ARPC2]).

[Genes]
UCRPA7_2212: putative cell division control protein 42 protein [K04393]
UCRPA7_2833: putative rho gtpase protein [K04392]
UCRPA7_5428: putative wasp-like pretein las17p protein [K23612]
UCRPA7_5429: putative wasp-like pretein las17p protein [K23612]
UCRPA7_258: putative actin-like protein 2 protein [K17260]
UCRPA7_839: putative actin-like protein 3 protein [K18584]
UCRPA7_7251: putative arp2 3 actin-organizing complex subunit sop2 protein [K05757]
UCRPA7_6731: putative arp2 3 complex 34 kda subunit protein [K05758]
UCRPA7_2919: putative arp2 3 complex 21 kda subunit protein [K05756]
UCRPA7_6300: putative arp2 3 complex 20 kda subunit protein [K05755]
UCRPA7_8238: putative arp2 3 complex subunit protein [K05754]
UCRPA7_4056: putative cell division control protein 10 protein [K16938]
UCRPA7_1853: putative clathrin heavy chain protein [K04646]
UCRPA7_8106: putative horma domain-containing protein [K13728]
UCRPA7_4485: putative gtp-binding protein rhoa protein [K04513]

Name of this pathway: Bacterial invasion of epithelial cells - Phaeoacremonium minimum
KEGG pathway tmn05100
Class: Human Diseases > Infectious disease: bacterial
